Organism: Owenweeksia hongkongensis DSM 17368, genome GCF_000236705.1 (Bacteroidota); 15 of 15 orthologous groups of one pathway present.

- AccA, Acetyl-CoA carboxylase alpha subunit (COG0825; EC 6.4.1.2): OWEHO_RS08635 (WP_014202095.1, 317 aa)
  hydrogencarbonate + acetyl-CoA + ATP = malonyl-CoA + ADP + phosphate + H(+)
- AccB, Biotin carboxyl carrier protein (COG0511): OWEHO_RS10810 (WP_014202513.1, 167 aa)
- AccC, Biotin carboxylase (COG0439; EC 6.3.4.14): OWEHO_RS18740 (WP_014202849.1, 491 aa)
  N(6)-biotinyl-L-lysyl-[protein] + hydrogencarbonate + ATP = N(6)-carboxybiotinyl-L-lysyl-[protein] + ADP + phosphate + H(+)
- AccD, Acetyl-CoA carboxylase beta subunit (COG0777; EC 6.4.1.2): OWEHO_RS07460 (WP_014201862.1, 291 aa)
  hydrogencarbonate + acetyl-CoA + ATP = malonyl-CoA + ADP + phosphate + H(+)
- FabD, Malonyl CoA-acyl carrier protein transacylase (COG0331; EC 2.3.1.39): OWEHO_RS09205 (WP_014202202.1, 292 aa)
  holo-[ACP] + malonyl-CoA = malonyl-[ACP] + CoA
- FabH, 3-oxoacyl-[acyl-carrier-protein] synthase III (COG0332; EC 2.3.1.41;EC 2.3.1.180): OWEHO_RS02735 (WP_014200930.1, 335 aa), OWEHO_RS04385 (WP_014201261.1, 380 aa), OWEHO_RS10815 (WP_014202514.1, 331 aa)
  a fatty acyl-[ACP] + malonyl-[ACP] + H(+) = a 3-oxoacyl-[ACP] + holo-[ACP] + CO2; malonyl-[ACP] + acetyl-CoA + H(+) = 3-oxobutanoyl-[ACP] + CO2 + CoA
- FabG, 3-oxoacyl-[acyl-carrier-protein] reductase (COG1028; EC 1.1.1.100): OWEHO_RS00595 (WP_014200503.1, 199 aa), OWEHO_RS02235 (WP_014200829.1, 250 aa), OWEHO_RS03325 (WP_014201046.1, 271 aa), OWEHO_RS03435 (WP_014201072.1, 248 aa), OWEHO_RS04825 (WP_014201347.1, 520 aa), OWEHO_RS05465 (WP_014201476.1, 283 aa), OWEHO_RS05885 (WP_014201561.1, 200 aa), OWEHO_RS05970 (WP_014201578.1, 244 aa), OWEHO_RS08825 (WP_014202127.1, 293 aa), OWEHO_RS09300 (WP_014202221.1, 260 aa), OWEHO_RS10020 (WP_014202360.1, 702 aa), OWEHO_RS10530 (WP_014202456.1, 233 aa), OWEHO_RS10930 (WP_041627567.1, 254 aa), OWEHO_RS12300 (WP_014202809.1, 249 aa), OWEHO_RS12355 (WP_014202820.1, 244 aa), OWEHO_RS12855 (WP_014202919.1, 262 aa)
  a (3R)-hydroxyacyl-[ACP] + NADP(+) = a 3-oxoacyl-[ACP] + NADPH + H(+)
- FabA, 3-hydroxymyristoyl/3-hydroxydecanoyl-[acyl carrier protein] dehydratase (COG0764; EC 4.2.1.59): OWEHO_RS03320 (WP_014201045.1, 161 aa), OWEHO_RS06040 (WP_014201592.1, 120 aa), OWEHO_RS09055 (WP_014202173.1, 465 aa)
  a (3R)-hydroxyacyl-[ACP] = a (2E)-enoyl-[ACP] + H2O
- FabI, Enoyl-[acyl-carrier-protein] reductase (COG0623; EC 1.3.1.9): OWEHO_RS04065 (WP_014201198.1, 274 aa)
  a 2,3-saturated acyl-[ACP] + NAD(+) = a (2E)-enoyl-[ACP] + NADH + H(+)
- FabB, 3-oxoacyl-[acyl-carrier-protein] synthase (COG0304; EC 2.3.1.41): OWEHO_RS03315 (WP_014201044.1, 428 aa), OWEHO_RS04355 (WP_014201255.1, 395 aa), OWEHO_RS05975 (WP_014201579.1, 407 aa), OWEHO_RS06000 (WP_014201584.1, 371 aa), OWEHO_RS06015 (WP_014201587.1, 396 aa), OWEHO_RS06730 (WP_014201719.1, 374 aa), OWEHO_RS11640 (WP_014202677.1, 417 aa)
  a fatty acyl-[ACP] + malonyl-[ACP] + H(+) = a 3-oxoacyl-[ACP] + holo-[ACP] + CO2
- PaaJ, Acetyl-CoA acetyltransferase (COG0183; EC 2.3.1.9): OWEHO_RS05315 (WP_014201445.1, 391 aa), OWEHO_RS07990 (WP_014201967.1, 392 aa), OWEHO_RS11100 (WP_014202572.1, 402 aa)
  2 acetyl-CoA = acetoacetyl-CoA + CoA
- FadB, 3-hydroxyacyl-CoA dehydrogenase (COG1250; EC 1.1.1.35): OWEHO_RS03125 (WP_041627889.1, 295 aa), OWEHO_RS07995 (WP_014201968.1, 801 aa), OWEHO_RS11140 (WP_014202579.1, 384 aa)
  a (3S)-3-hydroxyacyl-CoA + NAD(+) = a 3-oxoacyl-CoA + NADH + H(+)
- CaiD, Enoyl-CoA hydratase/carnithine racemase (COG1024; EC 4.2.1.17;EC 4.2.1.149): OWEHO_RS07995 (WP_014201968.1, 801 aa), OWEHO_RS11015 (WP_014202555.1, 256 aa), OWEHO_RS11150 (WP_014202581.1, 259 aa), OWEHO_RS11795 (WP_014202708.1, 257 aa)
  (1) a 4-saturated-(3S)-3-hydroxyacyl-CoA = a (3E)-enoyl-CoA + H2O. (2) a (3S)-3-hydroxyacyl-CoA = a (2E)-enoyl-CoA + H2O; (R)-carnitinyl-CoA = crotonobetainyl-CoA + H2O
- CaiA, Acyl-CoA dehydrogenase (COG1960; EC 1.3.99.-): OWEHO_RS02600 (WP_014200903.1, 328 aa), OWEHO_RS07325 (WP_041628044.1, 379 aa), OWEHO_RS07970 (WP_014201963.1, 602 aa), OWEHO_RS08730 (WP_014202109.1, 380 aa), OWEHO_RS11075 (WP_014202567.1, 439 aa), OWEHO_RS13395 (WP_014203026.1, 392 aa)
- AcpP, Acyl carrier protein (COG0236): OWEHO_RS01140 (WP_014200611.1, 81 aa), OWEHO_RS03310 (WP_014201043.1, 85 aa), OWEHO_RS04360 (WP_014201256.1, 87 aa), OWEHO_RS05980 (WP_041627466.1, 81 aa), OWEHO_RS11645 (WP_014202678.1, 78 aa)

Pathway or system: Fatty acids biosynthesis.
